One subsystem of Lactobacillus sp. IWT25 strain IWT25 (Tjmoutinho/Lactobacillus), a genome-scale metabolic model of Secundilactobacillus pentosiphilus: 12 reactions and 16 genes.
The model file names no subsystems; reactions are grouped by the subsystem or pathway that their identifiers have in BiGG, VMH, KEGG or MetaCyc, so a group may be only a fragment of its pathway.

reaction | equation | compartment | EC | gene rule | PMID
Succinate-semialdehyde:NADP+ oxidoreductase | H2O + NADP + 4-Oxobutanoate => NADPH + Succinate + 2 H+ | cytosol | 1.2.1.16, 1.2.1.79 | 1714682_._3_._peg_._1234 | -
N-Acetyl-L-aspartate amidohydrolase | H2O + N-Acetyl-L-aspartate <=> Acetate + L-Aspartate | cytosol | 3.5.1.15 | 1714682_._3_._peg_._661 | -
L-aspartate:L-glutamine amido-ligase (AMP-forming) | H2O + ATP + L-Aspartate + L-Glutamine => PPi + AMP + L-Glutamate + 2 H+ + L-Asparagine | cytosol | 6.3.5.4 | 1714682_._3_._peg_._1668 | -
L-Glutamate:ammonia ligase (ADP-forming) | ATP + NH3 + L-Glutamate => ADP + Phosphate + L-Glutamine + H+ | cytosol | 6.3.1.2 | 1714682_._3_._peg_._1157 | -
L-Aspartate:2-oxoglutarate aminotransferase | 2-Oxoglutarate + L-Aspartate <=> L-Glutamate + Oxaloacetate | cytosol | 2.6.1.1 | 1714682_._3_._peg_._1035 or 1714682_._3_._peg_._183 or 1714682_._3_._peg_._191 or 1714682_._3_._peg_._198 or 1714682_._3_._peg_._662 or 1714682_._3_._peg_._827 | -
L-Aspartate:ammonia ligase (AMP-forming) | ATP + NH3 + L-Aspartate => PPi + AMP + 2 H+ + L-Asparagine | cytosol | 6.3.1.1, 6.3.5.4 | 1714682_._3_._peg_._1038 | -
L-Citrulline:L-aspartate ligase (AMP-forming) | ATP + L-Aspartate + Citrulline <=> PPi + AMP + 2 H+ + L-Argininosuccinate | cytosol | 6.3.4.5 | 1714682_._3_._peg_._940 | -
2-(Nomega-L-arginino)succinate arginine-lyase (fumarate-forming) | L-Argininosuccinate <=> L-Arginine + Fumarate | cytosol | 4.3.2.1 | 1714682_._3_._peg_._941 | -
L-Aspartate ammonia-lyase | L-Aspartate <=> NH3 + Fumarate | cytosol | 3.5.1.38, 4.3.1.1 | 1714682_._3_._peg_._1424 | -
Succinate-semialdehyde:NAD+ oxidoreductase | H2O + NAD + 4-Oxobutanoate => NADH + Succinate + 2 H+ | cytosol | 1.2.1.16, 1.2.1.24 | 1714682_._3_._peg_._1234 | -
Carbon-dioxide:ammonia ligase (ADP-forming,carbamate-phosphorylating) | H2O + 2 ATP + CO2 + NH3 <=> 2 ADP + Phosphate + 3 H+ + Carbamoylphosphate | cytosol | 6.3.4.16, 6.3.4.16- | 1714682_._3_._peg_._1586 | -
L-Alanine:NAD+ oxidoreductase (deaminating) | H2O + NAD + L-Alanine <=> NADH + NH3 + Pyruvate + H+ | cytosol | 1.4.1.1 | 1714682_._3_._peg_._1793 | -

Genes: 1714682_._3_._peg_._1234, 1714682_._3_._peg_._1668, 1714682_._3_._peg_._941, 1714682_._3_._peg_._661, 1714682_._3_._peg_._1038, 1714682_._3_._peg_._1157, 1714682_._3_._peg_._1586, 1714682_._3_._peg_._1793, 1714682_._3_._peg_._1035, 1714682_._3_._peg_._183, 1714682_._3_._peg_._191, 1714682_._3_._peg_._198, 1714682_._3_._peg_._662, 1714682_._3_._peg_._827, 1714682_._3_._peg_._940, 1714682_._3_._peg_._1424

Subsystem: Alanine, aspartate and glutamate metabolism